One subsystem of EMBL GEMs Aneurinibacillus terranovensis DSM 18919, a genome-scale metabolic model of Aneurinibacillus terranovensis DSM 18919: 3 reactions and 9 genes.
The model file names no subsystems; reactions are grouped by the subsystem or pathway that their identifiers have in BiGG, VMH, KEGG or MetaCyc, so a group may be only a fragment of its pathway.

- Crotonoyl-CoA + H+ + NADH => Butanoyl-CoA + NAD+ in the cytosol. Acyl-CoA dehydrogenase (butanoyl-CoA) (EC 1.3.99.2), encoded by WP_027415245.1 or WP_027415246.1 or WP_027415840.1 or WP_027417666.1.
- H+ + Trans-Hex-2-enoyl-CoA + NADH => Hexanoyl-CoA (n-C6:0CoA) + NAD+ in the cytosol. Acyl-CoA dehydrogenase (hexanoyl-CoA) (EC 1.3.1.44), encoded by WP_027415245.1 or WP_027415246.1.
- ATP + CoA + Tetradecanoate (n-C14:0) => AMP + Diphosphate + Tetradecanoyl-CoA (n-C14:0CoA) in the cytosol. Fatty acid  CoA ligase  tetradecanoate, encoded by WP_027415354.1 or WP_027415841.1 or WP_027417667.1 or WP_081413272.1 or WP_081413420.1.

Subsystem: Fatty Acid Degradation